Glutathione biosynthesis in Muribacter muris

Class: Sulfur metabolism. Proteins placed by automatic annotation (unreviewed entries).

Sub-pathway: glutathione from L-cysteine and L-glutamate
Step 1 of 2: glutamate--cysteine ligase (EC 6.3.2.2); glutathione synthase (EC 6.3.2.3). Genes: gshAB (RO21_05390, A0A0J5P759)
  L-cysteine + L-glutamate + ATP = gamma-L-glutamyl-L-cysteine + ADP + phosphate + H(+) [RHEA:13285]
  gamma-L-glutamyl-L-cysteine + glycine + ATP = glutathione + ADP + phosphate + H(+) [RHEA:13557]
